Organism: Spirosoma oryzae. Proteins placed by automatic annotation (unreviewed entries).

Sub-pathway: 5-aminolevulinate from L-glutamyl-tRNA(Glu)
Step 1 of 2: glutamyl-tRNA reductase (EC 1.2.1.70). Genes: hemA (CLV58_102153, A0A2T0TIF9)
  (S)-4-amino-5-oxopentanoate + tRNA(Glu) + NADP(+) = L-glutamyl-tRNA(Glu) + NADPH + H(+) [RHEA:12344]
Step 2 of 2: glutamate-1-semialdehyde 2,1-aminomutase (EC 5.4.3.8). Genes: hemL (CLV58_11738, A0A2T0SLZ8)
  (S)-4-amino-5-oxopentanoate = 5-aminolevulinate [RHEA:14265]

Sub-pathway: coproporphyrinogen-III from 5-aminolevulinate
Step 1 of 4: porphobilinogen synthase (EC 4.2.1.24). Genes: CLV58_106195 (A0A2T0T5T9)
  2 5-aminolevulinate = porphobilinogen + 2 H2O + H(+) [RHEA:24064]
Step 4 of 4: uroporphyrinogen decarboxylase (EC 4.1.1.37). Genes: hemE (CLV58_106225, A0A2T0T5U2)
  uroporphyrinogen III + 4 H(+) = coproporphyrinogen III + 4 CO2 [RHEA:19865]

Pathway: protoporphyrin-IX biosynthesis (porphyrin-containing compound metabolism) in Spirosoma oryzae.
